L-phenylalanine biosynthesis in Helicobacter japonicus

Class: Amino-acid biosynthesis. Proteins placed by automatic annotation (unreviewed entries).

Sub-pathway: phenylpyruvate from prephenate
Step 1 of 1: prephenate dehydratase (EC 4.2.1.51); chorismate mutase (EC 5.4.99.5). Genes: pheA (LS65_000430, A0A4U8TSR0)
  prephenate + H(+) = 3-phenylpyruvate + CO2 + H2O [RHEA:21648]
  chorismate = prephenate [RHEA:13897]
